A KEGG organism pathway
Organism: Roseimicrobium sp. ORNL1 (Prokaryotes > Bacteria > Verrucomicrobiota > Roseimicrobium)
The steps and any description are KEGG's general ones. This genome's genes are matched to them by orthology.

Reactions:
2,5-Dioxopentanoate => 2-Oxoglutarate. 2,5-Dioxopentanoate + NADP+ + H2O <=> 2-Oxoglutarate + NADPH + H+ (R00264, EC 1.2.1.26). Catalysed by 2,5-dioxopentanoate dehydrogenase: G5S37_23965.
L-Alanine <=> D-Alanine (R00401, EC 5.1.1.1). Catalysed by alanine racemase: alr (G5S37_29815).
D-Alanine => D-Alanyl-D-alanine. ATP + 2 D-Alanine <=> ADP + Orthophosphate + D-Alanyl-D-alanine (R01150, EC 6.3.2.4). Catalysed by D-alanine-D-alanine ligase: G5S37_21110.
D-Glutamine => D-Glutamate. D-Glutamine + H2O <=> D-Glutamate + Ammonia (R01579, EC 3.5.1.2). Catalysed by glutaminase: glsA (G5S37_31145); phosphoribosylformylglycinamidine synthase subunit PurQ / glutaminase: purQ (G5S37_07395).
D-Glutamate => UDP-N-acetylmuramoyl-L-alanyl-D-glutamate. ATP + UDP-N-acetylmuramoyl-L-alanine + D-Glutamate <=> ADP + Orthophosphate + UDP-N-acetylmuramoyl-L-alanyl-D-glutamate (R02783, EC 6.3.2.9). Catalysed by UDP-N-acetylmuramoylalanine--D-glutamate ligase: murD (G5S37_07440).
N-Acetyl-D-glutamate <=> N-Acetyl-L-glutamate (R13097, EC 5.1.1.25). Catalysed by L-Ala-D/L-Glu epimerase / N-acetyl-D-glutamate racemase: G5S37_04140.
L-Glutamate <=> D-Glutamate (R00260, EC 5.1.1.3). Catalysed by glutamate racemase: G5S37_06400, murI (G5S37_26530).
LL-2,6-Diaminoheptanedioate <=> meso-2,6-Diaminoheptanedioate (R02735, EC 5.1.1.7). Catalysed by diaminopimelate epimerase: G5S37_18735.
meso-2,6-Diaminoheptanedioate => L-Lysine. meso-2,6-Diaminoheptanedioate <=> L-Lysine + CO2 (R00451, EC 4.1.1.20). Catalysed by diaminopimelate decarboxylase: lysA (G5S37_16170).

This pathway is D-Amino acid metabolism - Roseimicrobium sp. ORNL1.
KEGG pathway roo00470
Class: Metabolism > Metabolism of other amino acids
